Organism: Arachis ipaensis
Source: PlantRegMap
Method: promoter motif matches that lie in conserved elements or pass the FunTFBS conservation filter

Targets with a functional binding site (FunTFBS) (125):
Araip.047SZ, Araip.116MM, Araip.16JYT, Araip.1T0P0, Araip.20HUP, Araip.2P7BE, Araip.38R19, Araip.3VS2F, Araip.3Y33J, Araip.45MP0, Araip.4KS5C, Araip.54KHI, Araip.56JLH, Araip.57R3H, Araip.5DF3C, Araip.622ZX, Araip.739PK, Araip.75ZKC, Araip.78IBI, Araip.7B4MK, Araip.7E330, Araip.7JX0P, Araip.80D5A, Araip.86LG3, Araip.8U4HL,
Araip.8V7D5, Araip.8XC5V, Araip.93X4C, Araip.95777, Araip.96KYW, Araip.9B4G1, Araip.9EB8A, Araip.9IZ0T, Araip.B14TB, Araip.B19EY, Araip.B2GJZ, Araip.B2PYF, Araip.B56B4, Araip.BU3C8, Araip.C42RV, Araip.C4BGM, Araip.CM3S8, Araip.CP0XF, Araip.D1GPC, Araip.D9BED, Araip.DCT9V, Araip.DRA2Q, Araip.E0W6R, Araip.E24Q0, Araip.E4JIB,
Araip.EDH29, Araip.EHP25, Araip.ESP4F, Araip.EZ6NU, Araip.EZE10, Araip.F02SJ, Araip.F3F2F, Araip.F4LE5, Araip.FU4GL, Araip.G3ZLR, Araip.GD3PG, Araip.GE2VQ, Araip.GK3PH, Araip.H08Z9, Araip.H0PL5, Araip.H1YW5, Araip.HIE0T, Araip.I5C9S, Araip.I5L57, Araip.I7PN0, Araip.ISM2C, Araip.IY722, Araip.J1I87, Araip.JJ685, Araip.JKM82,
Araip.K03PB, Araip.KDH9N, Araip.KM3IC, Araip.KQ3SG, Araip.L1TDI, Araip.L3K21, Araip.L3XV2, Araip.M3P4E, Araip.M5NI0, Araip.M8PM2, Araip.MAZ6C, Araip.MP018, Araip.N30SV, Araip.NR5VL, Araip.P1TT9, Araip.P795K, Araip.Q4K8M, Araip.QF1TG, Araip.QS20R, Araip.RBM3P, Araip.RJ07Z, Araip.RM7C3, Araip.RUQ6N, Araip.S13M1, Araip.S9XVH,
Araip.T9DPL, Araip.TAN4A, Araip.TH8PD, Araip.TX47K, Araip.U4PSW, Araip.UAJ2D, Araip.UK5PE, Araip.UW84M, Araip.V3N9B, Araip.V6JQR, Araip.VHN6L, Araip.W3HL3, Araip.W3I0N, Araip.W4GIV, Araip.WBA01, Araip.Y03N6, Araip.Y6XIC, Araip.Y8L0P, Araip.YG26I, Araip.YI32S, Araip.YQA8N, Araip.Z2EE7, Araip.Z3CA3, Araip.Z5P8K, Araip.ZF8EV

Targets with a motif in a conserved element (391):
Araip.IX0TZ, Araip.VVI3Z, Araip.0H7G4, Araip.7A2WN, Araip.EDM7N, Araip.F0NNJ, Araip.Z30L7, Araip.I0PWR, Araip.4CC02, Araip.EU7DL, Araip.Z39NZ, Araip.VYF9M, Araip.C7RM4, Araip.W2EJQ, Araip.353DW, Araip.CDL83, Araip.HV8FC, Araip.A222C, Araip.LW0B8, Araip.E8HH4, Araip.7A35E, Araip.M2HVA, Araip.HSY5N, Araip.U451Y, Araip.87AI7,
Araip.M32YC, Araip.HR7AZ, Araip.THH9K, Araip.K79DU, Araip.7A2UP, Araip.1626V, Araip.18TUF, Araip.E6J0R, Araip.37TY6, Araip.GG6QM, Araip.32G4J, Araip.SCT4C, Araip.N4SMD, Araip.DEQ9Q, Araip.SGQ01, Araip.PVK8S, Araip.62LNZ, Araip.ND5LY, Araip.CIA8W, Araip.65AV8, Araip.CT12L, Araip.K72EW, Araip.E6Q2M, Araip.5M853, Araip.U7YWR,
Araip.PBL7E, Araip.G42NL, Araip.3B0US, Araip.XA6QM, Araip.KLZ0I, Araip.10CZT, Araip.IRX4R, Araip.GS4GH, Araip.QJ0HK, Araip.JB4W9, Araip.13JEH, Araip.P4Q3J, Araip.PB3A5, Araip.X1YIB, Araip.SH4GT, Araip.CS4YJ, Araip.K8YR1, Araip.V4YLJ, Araip.8R9R2, Araip.9BI0F, Araip.85E1M, Araip.03SU2, Araip.Z6JD4, Araip.37JVX, Araip.41G2G,
Araip.FW8JW, Araip.VB4DZ, Araip.U4GR2, Araip.J8YSH, Araip.IWK17, Araip.UGM1G, Araip.ZVU0Z, Araip.6YC77, Araip.97MI9, Araip.X5VKC, Araip.B817E, Araip.VU9PS, Araip.S2J45, Araip.ME04K, Araip.JNJ91, Araip.U8MRA, Araip.LTL9X, Araip.T69DJ, Araip.KP5QZ, Araip.UD0M6, Araip.MEU6J, Araip.23746, Araip.11ACR, Araip.QFA8P, Araip.A69Q2,
Araip.00P1B, Araip.F2F62, Araip.18UE9, Araip.L5UFI, Araip.LY5JJ, Araip.XIB07, Araip.V8P4D, Araip.4E7WJ, Araip.ZJ8ZP, Araip.Z8WL1, Araip.CR6RJ, Araip.TGD5D, Araip.S0TNW, Araip.85XCQ, Araip.Y7NIY, Araip.PYU4A, Araip.1TU3W, Araip.2JL1R, Araip.IY0UZ, Araip.G1LAC, Araip.N3MRQ, Araip.Q0NBV, Araip.2CB7A, Araip.XF159, Araip.4UA5D,
Araip.13XDD, Araip.UY14D, Araip.V3GZS, Araip.U0RGK, Araip.90RCR, Araip.U880P, Araip.Q799J, Araip.7WL61, Araip.DFK5Q, Araip.BQJ1F, Araip.D1XRJ, Araip.RT3P8, Araip.DRI69, Araip.25NFE, Araip.TEJ1Y, Araip.DC2C3, Araip.CZ98B, Araip.W5H5G, Araip.0427K, Araip.A32JN, Araip.K5IQ5, Araip.RM2KP, Araip.RB0FW, Araip.SG870, Araip.X5KQ1,
Araip.M4UMJ, Araip.NN4UF, Araip.6IK4X, Araip.0P7C7, Araip.T6DD9, Araip.XZ67I, Araip.VL1X7, Araip.DR5NH, Araip.AUY0Y, Araip.CK739, Araip.UKU7N, Araip.VNF24, Araip.2AN1Y, Araip.UX1FT, Araip.B7VXZ, Araip.Y45KL, Araip.PH313, Araip.KU4XK, Araip.F1HKY, Araip.3YS8U, Araip.28IPI, Araip.NVS0G, Araip.035HF, Araip.V5VZB, Araip.S6P3R,
Araip.Y8BCN, Araip.BC99A, Araip.B9BSS, Araip.MJ554, Araip.HTL3Q, Araip.DGQ5D, Araip.MU0K1, Araip.M7KCZ, Araip.IW920, Araip.99TS6, Araip.K60J9, Araip.RC3QB, Araip.D5WZP, Araip.7KT8S, Araip.J87V9, Araip.EQB9T, Araip.ZUI4X, Araip.7N99V, Araip.IRT6C, Araip.EV8CZ, Araip.WJS5F, Araip.IG3TY, Araip.JF9VV, Araip.M80JR, Araip.HEH8S,
Araip.H9AVS, Araip.A0QGV, Araip.741WX, Araip.3280G, Araip.M2271, Araip.T2824, Araip.E5NHA, Araip.136VL, Araip.E5WKB, Araip.67C1Y, Araip.TX4H4, Araip.H9MP3, Araip.6S5NP, Araip.UD1ML, Araip.HSF8U, Araip.HI7F2, Araip.VI4I7, Araip.HIF1W, Araip.CL35K, Araip.UNE6U, Araip.R6UDU, Araip.72AWG, Araip.K6U2B, Araip.X8LEZ, Araip.S0NAQ,
Araip.3V93V, Araip.NEM0P, Araip.267RU, Araip.ZQ78E, Araip.6ZN25, Araip.T7BFV, Araip.H32PL, Araip.3MN07, Araip.R7P07, Araip.L1QD7, Araip.A85AJ, Araip.LH6HR, Araip.HU43I, Araip.ENB6Y, Araip.IP2RD, Araip.L6J2Z, Araip.BK4FM, Araip.4Y0Y0, Araip.E7KJ4, Araip.P1QY3, Araip.PA4LD, Araip.FW7GM, Araip.EJ1RQ, Araip.V81BW, Araip.0676L,
Araip.E51LL, Araip.L0DD2, Araip.I55WQ, Araip.PA31L, Araip.9HJ5A, Araip.3NR4N, Araip.WJ3NI, Araip.6Y40W, Araip.1IU9M, Araip.358EC, Araip.G0GUG, Araip.NL7RX, Araip.CCM9G, Araip.K82BP, Araip.DL1XR, Araip.T59TA, Araip.P3GYJ, Araip.NI3BX, Araip.AC9PH, Araip.LB8I8, Araip.VD8T3, Araip.RZ7V8, Araip.P7IM4, Araip.G7BK2, Araip.M6017,
Araip.L2HWC, Araip.X8CZT, Araip.H08S4, Araip.B8T00, Araip.SS4HT, Araip.14HTV, Araip.9P522, Araip.BUM43, Araip.T32GV, Araip.NA6EQ, Araip.C4K2B, Araip.A830F, Araip.AR6ID, Araip.X9KEQ, Araip.IBG9E, Araip.R44NW, Araip.RN6JS, Araip.8YV7L, Araip.9ZI4V, Araip.Z394L, Araip.WK3TC, Araip.UG42L, Araip.C2ZAF, Araip.T90L8, Araip.2I1EM,
Araip.X3MVE, Araip.9TT9H, Araip.TTH4T, Araip.3JG6V, Araip.E9YJ3, Araip.7BY41, Araip.LL8C3, Araip.AZN8Q, Araip.Y3JJL, Araip.N1767, Araip.5KD05, Araip.BXV13, Araip.J1P18, Araip.UYT6N, Araip.57VFW, Araip.V94JS, Araip.097ZM, Araip.6U8R9, Araip.Z6IWN, Araip.QA40C, Araip.7DI11, Araip.UCH7T, Araip.K8ZTL, Araip.L07KA, Araip.UZ48U,
Araip.SDL5P, Araip.B9KF3, Araip.MLX7R, Araip.LQ56Y, Araip.L9ZIB, Araip.7PM4L, Araip.0C3W7, Araip.T3S70, Araip.D1TZE, Araip.PZC9Q, Araip.KZ2LG, Araip.N548I, Araip.QJ6DW, Araip.PT0MJ, Araip.H4PZ4, Araip.12BUQ, Araip.V7KNI, Araip.GJ5SG, Araip.YHN5F, Araip.1F0LK, Araip.G26F0, Araip.VSB0B, Araip.YGD7F, Araip.EFK2L, Araip.M62WK,
Araip.KW80B, Araip.7T7AZ, Araip.K4K8V, Araip.GV3ZT, Araip.0RS31, Araip.UT1GL, Araip.P095Q, Araip.8L8DB, Araip.KA2YS, Araip.G9Q1I, Araip.61CY0, Araip.VPK3J, Araip.Q2JJX, Araip.8JT0Y, Araip.3C7F6, Araip.L7MAE, Araip.8I3YC, Araip.BS3IT, Araip.JRQ56, Araip.IFP77, Araip.MF65Y, Araip.39I6I, Araip.Q1UQI, Araip.U7QL7, Araip.LE75L,
Araip.AK66U, Araip.Y5T82, Araip.05GPA, Araip.M2R4N, Araip.82U6K, Araip.6L5G9, Araip.9Q2K7, Araip.NI3S3, Araip.Q0ACF, Araip.30PP3, Araip.UDP1H, Araip.XE9VH, Araip.F0GV6, Araip.FZQ92, Araip.U8DQP, Araip.E5CV0

Regulon: Araip.P9FMN targets
